5-phospho-alpha-D-ribose 1-diphosphate biosynthesis in Himantopus himantopus

Class: Metabolic intermediate biosynthesis. Proteins placed by automatic annotation (unreviewed entries).

Sub-pathway: 5-phospho-alpha-D-ribose 1-diphosphate from D-ribose 5-phosphate (route I)
Step 1 of 1: ribose-phosphate diphosphokinase (EC 2.7.6.1). Genes: Prps2 (HIMHIM_R07091, A0A7L1LAA3)
  D-ribose 5-phosphate + ATP = 5-phospho-alpha-D-ribose 1-diphosphate + AMP + H(+) [RHEA:15609]
